Organism: Arthrobacter nitrophenolicus. Proteins placed by automatic annotation (unreviewed entries).

Other members. Genes: pafA (G205_16537, L8TKD3), prcA (E2R57_05355, L8TM13), pup (E2R57_05345, L8TPD5), prcB (G205_16527, L8TPX9)

Pathway: proteasomal Pup-dependent pathway (protein degradation) in Arthrobacter nitrophenolicus.
